Organism: Flavimobilis marinus. Proteins placed by automatic annotation (unreviewed entries).

Other members. Genes: SAMN04488035_1203 (A0A1I2FBP5)

Pathway: phytoene biosynthesis (carotenoid biosynthesis) in Flavimobilis marinus.
